Organism: Pullulanibacillus pueri. Proteins placed by automatic annotation (unreviewed entries).

Member: UDP-glucose--hexose-1-phosphate uridylyltransferase (EC 2.7.7.12). Genes: GCM10007096_37900 (A0A8J2ZZX1)
  alpha-D-galactose 1-phosphate + UDP-alpha-D-glucose = alpha-D-glucose 1-phosphate + UDP-alpha-D-galactose [RHEA:13989]
Member: UDP-glucose 4-epimerase (EC 5.1.3.2). Genes: galE (GCM10007096_19760, A0A8J2ZVS5), GCM10007096_37880 (A0A8J2ZZD4)
  UDP-alpha-D-glucose = UDP-alpha-D-galactose [RHEA:22168]

Pathway: galactose metabolism (carbohydrate metabolism) in Pullulanibacillus pueri.
